Organism: Hyphomonas neptunium ATCC 15444, genome GCF_000013025.1 (Alphaproteobacteria); 1 of 46 orthologous groups of one pathway present.

- Csa3, CRISPR-associated protein Csa3, CARF domain (COG3415): HNE_RS02400 (WP_011645512.1, 391 aa), HNE_RS15780 (WP_011648161.1, 391 aa)
Not found in this genome: Cas3 (COG1203), Csm5 (COG1332), Cmr4 (COG1336), Csm3 (COG1337), Cas2 (COG1343), Cas10 (COG1353), Cmr1 (COG1367), Csm2 (COG1421), Cas4 (COG1468), Csx1 (COG1517), Cas1 (COG1518), Csm4 (COG1567), Cas6 (COG1583), Cmr6 (COG1604), Cas5 (COG1688), Cmr3 (COG1769), Cas7 (COG1857), Cas3 (COG2254), Cmr5 (COG3337), Cas9 (COG3513), Cas7 (COG3649), Csm6 (COG4006), Cas4 (COG4343), Cas6a (COG5551), Cas10d (COG5930), Cas12a (COG5931), Cas3f (COG5932), Cas5f (COG5933), Cas6e (COG5934), Cas6f (COG5935), Cas7f (COG5936), Cas8a4 (COG5937), Cas8b1 (COG5938), Cas8b2 (COG5939), Cas8b3 (COG5940), Cas8c (COG5941), Cas8e (COG5942), Cas8f (COG5943), Cas8g1 (COG5944), Csb1gr7 (COG5945), Csb5gr5 (COG5946), Csc1gr5 (COG5947), Csc2gr7 (COG5948), Cse2gr11 (COG5949), Csx10gr5 (COG5950)

Pathway or system: CRISPR-Cas system.
